Malonyl-CoA biosynthesis in Streptomyces viridochromogenes DSM 40736

Class: Lipid metabolism. Proteins placed by automatic annotation (unreviewed entries).

Sub-pathway: malonyl-CoA from acetyl-CoA
Step 1 of 1: acetyl-CoA carboxytransferase (EC 2.1.3.15). Genes: SSQG_02417 (D9X6L0)
  N(6)-carboxybiotinyl-L-lysyl-[protein] + acetyl-CoA = N(6)-biotinyl-L-lysyl-[protein] + malonyl-CoA [RHEA:54728]

Not placed at a step:
Other members. Genes: SSQG_00036 (D9X1U6)
